Pyrimidine catabolism in Fructobacillus durionis DSM 19113
Subsystem of AGORA2 Fructobacillus durionis DSM 19113, a genome-scale metabolic model of Fructobacillus durionis DSM 19113, version 2.01. It holds 4 reactions and 3 genes.

- cytosine + H2O + H+ => Ammonium + uracil in the cytosol. Cytosine Deaminase (EC 3.5.4.1), encoded by BMZ93_RS01725.
- dCMP + H2O + H+ <=> dUMP + Ammonium in the cytosol. DCMP Deaminase (EC 3.5.4.12), encoded by BMZ93_RS00155.
- dUTP + H2O => dUMP + H+ + Diphosphate in the cytosol. DUTP Diphosphatase (EC 3.6.1.-, 3.6.1.23, 3.6.1.9), encoded by BMZ93_RS05590.
- 5-Methylcytosine + H2O + H+ => Ammonium + Thymine in the cytosol. 5-Methylcytosine aminohydrolase (EC 3.5.4.1), encoded by BMZ93_RS01725.